MapMan bin: Carbohydrate metabolism > nucleotide sugar biosynthesis > GDP-D-mannose biosynthesis > GDP-D-mannose pyrophosphohydrolase (NUDT9)
Species: Calamus simplicifolius
Database: MapMan bin assignment (PLAZA 5.0)
Identifier: 3.13.1.3
Parent bin: Carbohydrate metabolism > nucleotide sugar biosynthesis > GDP-D-mannose biosynthesis

Genes assigned to this bin (2):
- CALSI_Maker00021547
- CALSI_Maker00036168
